# Streptomyces sp. WAC 01438

Carbohydrate-active enzymes of this genome, by CAZy family (locus or protein name [GenBank protein]).
Taxonomy ID: 2203204
Lineage: cellular organisms; Bacteria; Bacillati; Actinomycetota; Actinomycetes; Kitasatosporales; Streptomycetaceae; Streptomyces; unclassified Streptomyces
Glycoside Hydrolases (GH) in 125 proteins; GlycosylTransferases (GT) in 70 proteins; Polysaccharide Lyases (PL) in 3 proteins; Carbohydrate Esterases (CE) in 12 proteins; Auxiliary Activitys (AA) in 5 proteins; Carbohydrate-Binding Modules (CBM) in 55 proteins

GH1
  DLM49_25280 [AZM62400.1]
  DLM49_04535 [AZM58928.1]
  DLM49_01055 [AZM58321.1]
  DLM49_01900 [AZM58469.1]
  DLM49_23595 [AZM62118.1]
GH2
  DLM49_06565 [AZM59265.1]
  DLM49_35050 [AZM64094.1]
  DLM49_02760 [AZM64345.1]
  DLM49_35085 [AZM64101.1]
  DLM49_07420 [AZM59412.1]
GH2+CBM42
  DLM49_35055 [AZM64095.1]
GH2+CBMnc+GH2
  DLM49_05170 [AZM59033.1]
GH3
  DLM49_23875 [AZM62167.1]
  DLM49_35930 [AZM64245.1]
  DLM49_07855 [AZM59484.1]
  DLM49_03025 [AZM58669.1]
  DLM49_07930 [AZM59497.1]
  DLM49_35695 [AZM64202.1]
GH4
  DLM49_24485 [AZM62264.1]
  DLM49_00340 [AZM58198.1]
  DLM49_04075 [AZM64371.1]
GH5
  DLM49_35410 [AZM64156.1]
  DLM49_05860 [AZM59146.1]
GH5+CBM23
  DLM49_07410 [AZM59410.1]
GH6
  DLM49_30835 [AZM63377.1]
  DLM49_23265 [AZM62066.1]
GH10
  DLM49_14320 [AZM60581.1]
GH10+CBM13
  DLM49_08130 [AZM59530.1]
GH11
  DLM49_08215 [AZM59542.1]
GH11+CBM2
  DLM49_03070 [AZM58678.1]
GH12+CBM2
  DLM49_01125 [AZM58333.1]
GH13
  DLM49_26845 [AZM64801.1]
  DLM49_10535 (TreS) [AZM59941.1]
  DLM49_26850 [AZM62666.1]
  DLM49_28355 [AZM62938.1]
  DLM49_33950 [AZM63912.1]
  DLM49_33945 (TreS) [AZM63911.1]
  DLM49_17670 [AZM61138.1]
  DLM49_04015 [AZM58841.1]
  DLM49_15410 [AZM60764.1]
  DLM49_10530 [AZM59940.1]
GH13+CBM41+CBM41+CBM48+GH13
  DLM49_26855 [AZM62667.1]
GH15
  DLM49_28885 [AZM63027.1]
  DLM49_29190 [AZM63081.1]
  DLM49_32755 [AZM63706.1]
GH16+CBM13
  DLM49_34625 [AZM64022.1]
GH16+CBM6
  DLM49_04105 [AZM58856.1]
GH18
  DLM49_30940 [AZM63396.1]
GH18+CBM5
  DLM49_30865 [AZM63383.1]
GH20
  DLM49_22535 [AZM61947.1]
  DLM49_13365 [AZM60418.1]
  DLM49_23720 [AZM62139.1]
GH23
  DLM49_19510 [AZM64675.1]
GH25
  DLM49_11260 [AZM60058.1]
  DLM49_06245 [AZM59209.1]
  DLM49_10410 [AZM59919.1]
GH26
  DLM49_07395 [AZM64444.1]
GH31
  DLM49_31120 [AZM64860.1]
GH32
  DLM49_08530 [AZM59598.1]
  DLM49_07470 [AZM59420.1]
GH35
  DLM49_25785 [AZM62488.1]
GH38
  DLM49_05870 [AZM59148.1]
GH39
  DLM49_07345 [AZM59402.1]
GH43
  DLM49_35475 [AZM64944.1]
GH43+CBM91
  DLM49_34515 [AZM64928.1]
GH46
  DLM49_27865 [AZM62843.1]
  DLM49_27870 [AZM62844.1]
GH51
  DLM49_25780 [AZM62487.1]
  DLM49_34505 [AZM64002.1]
GH55
  DLM49_04555 [AZM58932.1]
GH64
  DLM49_01585 [AZM58413.1]
  DLM49_01160 [AZM58340.1]
GH65
  DLM49_01490 [AZM58394.1]
GH67
  DLM49_07335 [AZM59400.1]
GH75
  DLM49_33345 [AZM64907.1]
GH76
  DLM49_07175 [AZM59372.1]
  DLM49_07170 [AZM59371.1]
GH77
  DLM49_24570 (MalQ) [AZM62278.1]
GH81
  DLM49_04510 [AZM58923.1]
GH84+CBM32
  DLM49_24560 [AZM62276.1]
GH85
  DLM49_05865 [AZM59147.1]
GH87+CBM32
  DLM49_04010 [AZM58840.1]
GH92
  DLM49_01175 [AZM58342.1]
  DLM49_00855 [AZM64317.1]
GH114
  DLM49_00370 [AZM58204.1]
GH154
  DLM49_34475 [AZM63996.1]
GH171
  DLM49_29635 [AZM63159.1]
GH176
  DLM49_08845 [AZM64466.1]
GH178
  DLM49_26360 [AZM62583.1]
GH184
  DLM49_12065 [AZM60191.1]
GHnc
  DLM49_26305 [AZM62574.1]
  DLM49_21780 [AZM61825.1]
  DLM49_28010 [AZM62870.1]
  DLM49_05490 [AZM59086.1]
  DLM49_11870 [AZM64525.1]
  DLM49_24120 [AZM62204.1]
  DLM49_12545 [AZM60274.1]
  DLM49_29030 [AZM63053.1]
  DLM49_00900 [AZM58295.1]
  DLM49_14680 [AZM60642.1]
GHnc+CBM50
  DLM49_02785 [AZM58626.1]
  DLM49_21785 [AZM61826.1]
  DLM49_29305 [AZM63103.1]
GT1
  DLM49_33830 [AZM63891.1]
  DLM49_24335 [AZM62241.1]
  DLM49_06840 [AZM59317.1]
  DLM49_01080 (RgT) [AZM58326.1]
  DLM49_25750 [AZM62481.1]
  DLM49_12765 (fragment) [AZM60312.1]
GT2
  DLM49_06425 [AZM59242.1]
  DLM49_12905 [AZM60337.1]
  DLM49_13280 [AZM60404.1]
  DLM49_12895 [AZM60335.1]
  DLM49_22355 [AZM61918.1]
  DLM49_08055 [AZM59517.1]
  DLM49_30970 [AZM64858.1]
  DLM49_24970 [AZM62347.1]
  DLM49_22360 [AZM61919.1]
  DLM49_13270 [AZM60402.1]
  DLM49_07890 [AZM64453.1]
  DLM49_22040 [AZM61869.1]
  DLM49_14695 [AZM60644.1]
  DLM49_23275 [AZM62068.1]
  DLM49_24965 [AZM62346.1]
  DLM49_07915 [AZM59494.1]
  DLM49_32870 [AZM63725.1]
  DLM49_29480 [AZM63132.1]
  DLM49_22325 [AZM64719.1]
  DLM49_07035 [AZM64436.1]
  DLM49_22350 [AZM61917.1]
  DLM49_22295 [AZM61908.1]
GT4
  DLM49_34455 [AZM63992.1]
  DLM49_19925 (MshA) [AZM61499.1]
  DLM49_07975 [AZM64455.1]
  DLM49_11885 [AZM60161.1]
  DLM49_24160 [AZM62210.1]
  DLM49_16625 [AZM60964.1]
  DLM49_26350 [AZM62581.1]
  DLM49_15480 [AZM60776.1]
  DLM49_27250 [AZM62739.1]
  DLM49_04175 [AZM64374.1]
  DLM49_23655 [AZM62129.1]
  DLM49_24130 [AZM62206.1]
  DLM49_08020 [AZM59512.1]
  DLM49_05315 (fragment) [AZM64401.1]
  DLM49_29175 [AZM63078.1]
  DLM49_30515 [AZM63315.1]
  DLM49_02770 [AZM58624.1]
GT9
  DLM49_06415 [AZM59241.1]
  DLM49_06410 (fragment) [AZM59240.1]
GT20
  DLM49_20220 [AZM61553.1]
GT28
  DLM49_27555 (MurG) [AZM62785.1]
  DLM49_33115 [AZM64902.1]
GT35
  DLM49_10520 [AZM59938.1]
GT39
  DLM49_21515 [AZM61779.1]
GT51
  DLM49_16545 [AZM60950.1]
  DLM49_18345 [AZM61251.1]
  DLM49_22915 [AZM64730.1]
  DLM49_12495 [AZM60265.1]
GT81
  DLM49_20230 [AZM61554.1]
GT87
  DLM49_26165 [AZM62552.1]
GT119
  DLM49_27550 (FtsW) [AZM62784.1]
  DLM49_24845 [AZM62324.1]
  DLM49_18085 [AZM61206.1]
  DLM49_11185 [AZM60045.1]
GT121
  DLM49_24150 [AZM62208.1]
GTnc
  DLM49_16190 [AZM60891.1]
  DLM49_22300 [AZM61909.1]
  DLM49_03595 [AZM58762.1]
  DLM49_29475 [AZM63131.1]
  DLM49_29355 [AZM63110.1]
  DLM49_22105 [AZM61879.1]
PL7
  DLM49_11635 [AZM60123.1]
PL27
  DLM49_03970 [AZM64369.1]
PL42
  DLM49_02270 [AZM58535.1]
CE1
  DLM49_22440 (fragment) [AZM61932.1]
CE4
  DLM49_33100 (fragment) [AZM63763.1]
  DLM49_17540 [AZM64635.1]
  DLM49_02670 [AZM58605.1]
CE4+CBM2
  DLM49_03065 [AZM58677.1]
CE4+GT2
  DLM49_22450 [AZM61933.1]
CE7
  DLM49_07365 [AZM64442.1]
  DLM49_33295 [AZM63795.1]
CE9
  DLM49_20195 (NagA) [AZM61549.1]
CE14
  DLM49_12105 (MshB) [AZM60197.1]
  DLM49_12940 (McA) [AZM60343.1]
  DLM49_16745 [AZM60985.1]
AA10
  DLM49_23300 [AZM62070.1]
  DLM49_06935 [AZM59334.1]
  DLM49_29425 [AZM63122.1]
  DLM49_34295 [AZM63965.1]
AA10+CBM2
  DLM49_01130 [AZM58334.1]
CBM2
  DLM49_06530 [AZM59259.1]
CBM2+GH18
  DLM49_10885 [AZM60003.1]
  DLM49_23590 [AZM62117.1]
CBM2+GH48
  DLM49_04760 [AZM58968.1]
CBM2+GH5
  DLM49_01200 [AZM64322.1]
CBM2+GH6
  DLM49_04755 [AZM58967.1]
CBM4+GH9
  DLM49_02100 [AZM58505.1]
CBM6
  DLM49_04650 [AZM58948.1]
CBM6+CBM13
  DLM49_35430 [AZM64159.1]
CBM12
  DLM49_34160 [AZM63941.1]
CBM12+GH19
  DLM49_33575 [AZM63845.1]
CBM13
  DLM49_35435 [AZM64160.1]
CBM13+GH62
  DLM49_08125 [AZM59529.1]
CBM16+GH18
  DLM49_09540 [AZM59769.1]
  DLM49_12695 [AZM60301.1]
CBM32
  DLM49_02485 (fragment) [AZM58576.1]
CBM32+GH92+CBMnc
  DLM49_07330 [AZM59399.1]
CBM35
  DLM49_35010 [AZM64087.1]
  DLM49_20185 [AZM61547.1]
CBM38+GH32
  DLM49_07445 [AZM59416.1]
CBM48+GH13
  DLM49_10545 [AZM59943.1]
  DLM49_33935 [AZM63909.1]
  DLM49_15415 [AZM60765.1]
  DLM49_10450 (GlgX) [AZM59925.1]
  DLM49_15385 (GlgX) [AZM60761.1]
  DLM49_06890 (TreZ) [AZM59325.1]
  DLM49_33965 (GlgX) [AZM63915.1]
  DLM49_06860 (GlgX) [AZM59321.1]
CBM50
  DLM49_03515 [AZM58748.1]
  DLM49_20370 [AZM61578.1]
CBM66+CBM66+CBM66+GH32+CBM66
  DLM49_08535 [AZM59599.1]
CBM67+CBM67+GH78
  DLM49_34585 [AZM64016.1]
CBMnc
  DLM49_02075 [AZM58500.1]
  DLM49_22870 [AZM62003.1]